Glycerophospholipid metabolism in Clostridium papyrosolvens DSM 2782
Subsystem of AGORA2 Clostridium papyrosolvens DSM 2782, a genome-scale metabolic model of Clostridium papyrosolvens DSM 2782, version 2.01. It holds 132 reactions and 42 genes.

1. 14-methyl-hexa-decanoyl-ACP[acyl-carrier-protein] transferase, EC 2.3.1.180
   14-methyl-hexa-decanoyl-ACP + CoA <=> acyl carrier protein + fa12coa,Anteiso-C17:0 CoA Anteisoheptadecanoyl-CoA  (cytosol)
   Genes: CPAP_RS21060 or CPAP_RS08310 or CPAP_RS00100 or CPAP_RS06895 or CPAP_RS08315 or CPAP_RS21275 or CPAP_RS08705 or CPAP_RS11480 or CPAP_RS00160 or CPAP_RS00155 or CPAP_RS13905 or CPAP_RS00125 or CPAP_RS11355 or CPAP_RS02075 or CPAP_RS00175 or CPAP_RS16980 or CPAP_RS00165 or CPAP_RS00180 or CPAP_RS00145

2. 2-methylbutanoyl-CoA[acyl-carrier-protein] transferase, EC 2.3.1.180
   2-methylbutanoyl-CoA(4-) + acyl carrier protein <=> 2-methylbutanoyl-ACP,2-methylbutyryl-ACP + CoA  (cytosol)
   Genes: CPAP_RS00125 or CPAP_RS02075 or CPAP_RS11355 or CPAP_RS00175 or CPAP_RS16980 or CPAP_RS00165 or CPAP_RS00145 or CPAP_RS00180 or CPAP_RS21060 or CPAP_RS00100 or CPAP_RS08310 or CPAP_RS21275 or CPAP_RS08315 or CPAP_RS06895 or CPAP_RS00160 or CPAP_RS11480 or CPAP_RS08705 or CPAP_RS13905 or CPAP_RS00155

3. 12-methyl-tetra-decanoyl-ACP[acyl-carrier-protein] transferase, EC 2.3.1.180
   12-methyl-tetra-decanoyl-ACP + CoA <=> acyl carrier protein + fa4coa,Anteiso-C15:0 CoA Anteisopentadecanoyl-CoA  (cytosol)
   Genes: CPAP_RS08705 or CPAP_RS11480 or CPAP_RS00160 or CPAP_RS13905 or CPAP_RS00155 or CPAP_RS21060 or CPAP_RS08310 or CPAP_RS00100 or CPAP_RS06895 or CPAP_RS21275 or CPAP_RS08315 or CPAP_RS16980 or CPAP_RS00165 or CPAP_RS00180 or CPAP_RS00145 or CPAP_RS00125 or CPAP_RS11355 or CPAP_RS02075 or CPAP_RS00175

4. 2-methylpropionyl-CoA[acyl-carrier-protein] transferase, EC 2.3.1.180
   acyl carrier protein + isobutyryl-CoA(4-) <=> 2-methylpropionyl-ACP,isobutyryl-ACP + CoA  (cytosol)
   Genes: CPAP_RS00145 or CPAP_RS00180 or CPAP_RS00165 or CPAP_RS16980 or CPAP_RS00125 or CPAP_RS02075 or CPAP_RS11355 or CPAP_RS00175 or CPAP_RS13905 or CPAP_RS00155 or CPAP_RS11480 or CPAP_RS00160 or CPAP_RS08705 or CPAP_RS21275 or CPAP_RS08315 or CPAP_RS06895 or CPAP_RS21060 or CPAP_RS00100 or CPAP_RS08310

5. 14-methyl-pentadecanoyl-ACP[acyl-carrier-protein] transferase, EC 2.3.1.180
   14-methyl-pentadecanoyl-ACP + CoA <=> acyl carrier protein + fa6coa,Iso-C16:0 CoA Isohexadecanoyl-CoA  (cytosol)
   Genes: CPAP_RS08310 or CPAP_RS00100 or CPAP_RS21060 or CPAP_RS21275 or CPAP_RS08315 or CPAP_RS06895 or CPAP_RS11480 or CPAP_RS00160 or CPAP_RS08705 or CPAP_RS00155 or CPAP_RS13905 or CPAP_RS00175 or CPAP_RS02075 or CPAP_RS11355 or CPAP_RS00125 or CPAP_RS16980 or CPAP_RS00165 or CPAP_RS00145 or CPAP_RS00180

6. 15-methyl-hexa-decanoyl-ACP[acyl-carrier-protein] transferase, EC 2.3.1.180
   15-methyl-hexa-decanoyl-ACP + CoA <=> acyl carrier protein + fa11coa, Iso-C17:0 CoA Isoheptadecanoyl-CoA  (cytosol)
   Genes: CPAP_RS00125 or CPAP_RS02075 or CPAP_RS00175 or CPAP_RS11355 or CPAP_RS00165 or CPAP_RS16980 or CPAP_RS00145 or CPAP_RS00180 or CPAP_RS21060 or CPAP_RS08310 or CPAP_RS00100 or CPAP_RS21275 or CPAP_RS08315 or CPAP_RS06895 or CPAP_RS11480 or CPAP_RS00160 or CPAP_RS08705 or CPAP_RS00155 or CPAP_RS13905

7. 13-methyl-tetra-decanoyl-ACP[acyl-carrier-protein] transferase, EC 2.3.1.180
   13-methyl-tetra-decanoyl-ACP + CoA <=> acyl carrier protein + fa3coa,Iso-C15:0 CoA Isopentadecanoyl-CoA  (cytosol)
   Genes: CPAP_RS21275 or CPAP_RS08315 or CPAP_RS06895 or CPAP_RS08310 or CPAP_RS00100 or CPAP_RS21060 or CPAP_RS13905 or CPAP_RS00155 or CPAP_RS11480 or CPAP_RS00160 or CPAP_RS08705 or CPAP_RS02075 or CPAP_RS00175 or CPAP_RS11355 or CPAP_RS00125 or CPAP_RS00145 or CPAP_RS00180 or CPAP_RS16980 or CPAP_RS00165

8. 12-methyl-tridecanoyl-ACP[acyl-carrier-protein] transferase, EC 2.3.1.180
   12-methyl-tridecanoyl-ACP + CoA <=> acyl carrier protein + fa1coa,Iso-C14:0 CoA Isotetradecanoyl-CoA  (cytosol)
   Genes: CPAP_RS00160 or CPAP_RS11480 or CPAP_RS08705 or CPAP_RS00155 or CPAP_RS13905 or CPAP_RS00100 or CPAP_RS08310 or CPAP_RS21060 or CPAP_RS08315 or CPAP_RS21275 or CPAP_RS06895 or CPAP_RS00165 or CPAP_RS16980 or CPAP_RS00145 or CPAP_RS00180 or CPAP_RS00175 or CPAP_RS02075 or CPAP_RS11355 or CPAP_RS00125

9. 3-methylbutanoyl-CoA[acyl-carrier-protein] transferase, EC 2.3.1.180
   acyl carrier protein + Isovaleryl-CoA <=> 3-methylbutanoyl-ACP,isovaleryl-ACP + CoA  (cytosol)
   Genes: CPAP_RS11480 or CPAP_RS00160 or CPAP_RS08705 or CPAP_RS00155 or CPAP_RS13905 or CPAP_RS08310 or CPAP_RS00100 or CPAP_RS21060 or CPAP_RS08315 or CPAP_RS21275 or CPAP_RS06895 or CPAP_RS00165 or CPAP_RS16980 or CPAP_RS00145 or CPAP_RS00180 or CPAP_RS02075 or CPAP_RS00175 or CPAP_RS11355 or CPAP_RS00125

10. hexadecanoyl-ACP[acyl-carrier-protein] transferase, EC 2.3.1.180
   CoA + Palmitoyl-ACP (n-C16:0ACP) <=> acyl carrier protein + Palmitoyl-CoA (n-C16:0CoA)  (cytosol)
   Genes: CPAP_RS00180 or CPAP_RS00145 or CPAP_RS16980 or CPAP_RS00165 or CPAP_RS02075 or CPAP_RS00175 or CPAP_RS11355 or CPAP_RS00125 or CPAP_RS13905 or CPAP_RS00155 or CPAP_RS08705 or CPAP_RS00160 or CPAP_RS11480 or CPAP_RS06895 or CPAP_RS21275 or CPAP_RS08315 or CPAP_RS08310 or CPAP_RS00100 or CPAP_RS21060

11. stearyl-ACP[acyl-carrier-protein] transferase, EC 2.3.1.180
   CoA + Octadecanoyl-ACP (n-C18:0ACP) <=> acyl carrier protein + Stearoyl-CoA (n-C18:0CoA)  (cytosol)
   Genes: CPAP_RS02075 or CPAP_RS11355 or CPAP_RS00175 or CPAP_RS00125 or CPAP_RS00145 or CPAP_RS00180 or CPAP_RS16980 or CPAP_RS00165 or CPAP_RS21275 or CPAP_RS08315 or CPAP_RS06895 or CPAP_RS08310 or CPAP_RS00100 or CPAP_RS21060 or CPAP_RS13905 or CPAP_RS00155 or CPAP_RS00160 or CPAP_RS11480 or CPAP_RS08705

12. tetradecanoyl-ACP[acyl-carrier-protein] transferase, EC 2.3.1.180
   CoA + Myristoyl-ACP (n-C14:0ACP) <=> acyl carrier protein + Tetradecanoyl-CoA (n-C14:0CoA)  (cytosol)
   Genes: CPAP_RS00155 or CPAP_RS13905 or CPAP_RS00160 or CPAP_RS11480 or CPAP_RS08705 or CPAP_RS08315 or CPAP_RS21275 or CPAP_RS06895 or CPAP_RS21060 or CPAP_RS08310 or CPAP_RS00100 or CPAP_RS00145 or CPAP_RS00180 or CPAP_RS16980 or CPAP_RS00165 or CPAP_RS00125 or CPAP_RS02075 or CPAP_RS00175 or CPAP_RS11355

13. myristoyl-1-acylglycerol-3-phosphate O-acyltransferase, EC 2.3.1.51
   1-tetradecanoyl-sn-glycerol 3-phosphate + Tetradecanoyl-CoA (n-C14:0CoA) => CoA + 1,2-ditetradecanoyl-sn-glycerol 3-phosphate  (cytosol)
   Genes: CPAP_RS03545

14. CDP-diacylglycerol synthetase (n-C14:0), EC 2.7.7.41
   CTP + H+ + 1,2-ditetradecanoyl-sn-glycerol 3-phosphate => CDP-1,2-ditetradecanoylglycerol + Diphosphate  (cytosol)
   Genes: CPAP_RS16100

15. Phosphatidylglycerol synthase (n-C14:0), EC 2.7.8.5
   CDP-1,2-ditetradecanoylglycerol + Glycerol 3-phosphate => CMP + H+ + Phosphatidylglycerophosphate (ditetradecanoyl, n-C14:0)  (cytosol)
   Genes: CPAP_RS13885 or CPAP_RS04755

16. phosphatidylglycerol phosphate phosphatase (n-C14:0), EC 3.1.3.27
   H2O + Phosphatidylglycerophosphate (ditetradecanoyl, n-C14:0) => Phosphatidylglycerol (ditetradecanoyl, n-C14:0) + phosphate  (cytosol)
   Genes: CPAP_RS07350

17. myristoyl-cardiolipin synthase, EC 2.7.8.-
   2 Phosphatidylglycerol (ditetradecanoyl, n-C14:0) <=> cardiolipin (tetratetradecanoyl, n-C14:0) + Glycerol  (cytosol)
   Genes: CPAP_RS13375

18. palmitoyl-cardiolipin synthase, EC 2.7.8.-
   2 Phosphatidylglycerol (dihexadecanoyl, n-C16:0) <=> cardiolipin (tetrahexadecanoyl, n-C16:0) + Glycerol  (cytosol)
   Genes: CPAP_RS13375

19. stearoyl-cardiolipin synthase, EC 2.7.8.-
   2 Phosphatidylglycerol (dioctadecanoyl, n-C18:0) <=> cardiolipin (tetraoctadecanoyl, n-C18:0) + Glycerol  (cytosol)
   Genes: CPAP_RS13375

20. anteisopentadecanoyl-cardiolipin synthase, EC 2.7.8.-
   2 Phosphatidylglycerol (12-methyl-tetradecanoyl, anteiso-C15) <=> cardiolipin (12-methyl-tetradecanoyl, anteiso-C15) + Glycerol  (cytosol)
   Genes: CPAP_RS13375

21. anteisoheptadecanoyl-cardiolipin synthase, EC 2.7.8.-
   2 Phosphatidylglycerol (14-methyl-hexadecanoyl, anteiso-C17) <=> cardiolipin (14-methyl-hexadecanoyl, anteiso-C17) + Glycerol  (cytosol)
   Genes: CPAP_RS13375

22. isotetradecanoyl-cardiolipin synthase, EC 2.7.8.-
   2 Phosphatidylglycerol (12-methyltridecanoyl, iso-C14) <=> cardiolipin (12-methyl-tridecanoyl, iso-C14) + Glycerol  (cytosol)
   Genes: CPAP_RS13375

23. isopentadecanoyl-cardiolipin synthase, EC 2.7.8.-
   2 Phosphatidylglycerol (13-methyltetradecanoyl, iso-C15) <=> cardiolipin (13-methyl-tetradecanoyl, iso-C15) + Glycerol  (cytosol)
   Genes: CPAP_RS13375

24. isohexadecanoyl-cardiolipin synthase, EC 2.7.8.-
   2 Phosphatidylglycerol (14-methylpentadecanoyl, iso-C16) <=> cardiolipin (14-methyl-pentadecanoyl, iso-C16) + Glycerol  (cytosol)
   Genes: CPAP_RS13375

25. isoheptadecanoyl-cardiolipin synthase, EC 2.7.8.-
   2 Phosphatidylglycerol (15-methyl-hexadecanoyl, iso-C17) <=> cardiolipin (15-methyl-hexadecanoyl, iso-C17) + Glycerol  (cytosol)
   Genes: CPAP_RS13375

26. Glycerol dehydrogenase, EC 1.1.1.6
   Glycerol + NAD+ => glycerone + H+ + NADH  (cytosol)
   Genes: CPAP_RS01840

27. dihydroxyacetone kinase, EC 2.7.1.29
   ATP + glycerone => ADP + Dihydroxyacetone phosphate + H+  (cytosol)
   Genes: (CPAP_RS11050 or CPAP_RS01850) or CPAP_RS11055

28. Alkaline Phosphatase, EC 3.1.3.1
   Dihydroxyacetone phosphate + H2O => glycerone + phosphate  (cytosol)
   Genes: CPAP_RS19630 or CPAP_RS01485

29. Glycerol-3-Phosphate Dehydrogenase (NAD), EC 1.1.1.94
   Glycerol 3-phosphate + NAD+ <=> Dihydroxyacetone phosphate + H+ + NADH  (cytosol)
   Genes: CPAP_RS20855

30. Glycerol Kinase, EC 2.7.1.30
   ATP + Glycerol => ADP + Glycerol 3-phosphate + H+  (cytosol)
   Genes: CPAP_RS06755 or CPAP_RS08930

31. glycerol-3-phosphate acyltransferase (C12:0), EC 2.3.1.15
   Dodecanoyl-ACP (n-C12:0ACP) + Glycerol 3-phosphate => 1-acyl-sn-glycerol 3-phosphate(2-) + acyl carrier protein  (cytosol)
   Genes: CPAP_RS13895 and CPAP_RS20850

32. 1-tetradecanoyl-sn-glycerol 3-phosphate O-acyltransferase (n-C12:0), EC 2.3.1.51
   1-acyl-sn-glycerol 3-phosphate(2-) + Dodecanoyl-ACP (n-C12:0ACP) => acyl carrier protein + 1,2-didodecanoyl-sn-glycerol 3-phosphate  (cytosol)
   Genes: CPAP_RS03545

33. CDP-diacylglycerol synthetase (n-C12:0), EC 2.7.7.41
   CTP + H+ + 1,2-didodecanoyl-sn-glycerol 3-phosphate => CDP-1,2-didodecanoylglycerol + Diphosphate  (cytosol)
   Genes: CPAP_RS16100

34. Phosphatidylglycerol synthase (n-C12:0), EC 2.7.8.5
   CDP-1,2-didodecanoylglycerol + Glycerol 3-phosphate => CMP + H+ + Phosphatidylglycerophosphate (didodecanoyl, n-C12:0)  (cytosol)
   Genes: CPAP_RS04755 or CPAP_RS13885

35. phosphatidylglycerol phosphate phosphatase (n-C14:0), EC 3.1.3.27
   H2O + Phosphatidylglycerophosphate (didodecanoyl, n-C12:0) => Phosphatidylglycerol (didodecanoyl, n-C12:0) + phosphate  (cytosol)
   Genes: CPAP_RS07350

36. Phosphatidylserine syntase (n-C12:0), EC 2.7.8.8
   CDP-1,2-didodecanoylglycerol + L-serine => CMP + H+ + phosphatidylserine (didodecanoyl, n-C12:0)  (cytosol)
   Genes: CPAP_RS06835 or CPAP_RS09710 or CPAP_RS15775 or CPAP_RS11535

37. glycerol-3-phosphate acyltransferase (C14:0), EC 2.3.1.15
   Glycerol 3-phosphate + Myristoyl-ACP (n-C14:0ACP) => 1-tetradecanoyl-sn-glycerol 3-phosphate + acyl carrier protein  (cytosol)
   Genes: CPAP_RS20850 and CPAP_RS13895

38. 1-tetradecanoyl-sn-glycerol 3-phosphate O-acyltransferase (n-C14:0), EC 2.3.1.51
   1-tetradecanoyl-sn-glycerol 3-phosphate + Myristoyl-ACP (n-C14:0ACP) => acyl carrier protein + 1,2-ditetradecanoyl-sn-glycerol 3-phosphate  (cytosol)
   Genes: CPAP_RS03545

39. glycerol-3-phosphate acyltransferase (C14:1), EC 2.3.1.15
   Glycerol 3-phosphate + cis-tetradec-7-enoyl-[acyl-carrier protein] (n-C14:1) => 1-tetradec-7-enoyl-sn-glycerol 3-phosphate + acyl carrier protein  (cytosol)
   Genes: CPAP_RS13895 and CPAP_RS20850

40. 1-tetradec-7-enoyl-sn-glycerol 3-phosphate O-acyltransferase (n-C14:1), EC 2.3.1.51
   1-tetradec-7-enoyl-sn-glycerol 3-phosphate + cis-tetradec-7-enoyl-[acyl-carrier protein] (n-C14:1) => acyl carrier protein + 1,2-ditetradec-7-enoyl-sn-glycerol 3-phosphate  (cytosol)
   Genes: CPAP_RS03545

41. CDP-diacylglycerol synthetase (n-C14:1), EC 2.7.7.41
   CTP + H+ + 1,2-ditetradec-7-enoyl-sn-glycerol 3-phosphate => CDP-1,2-ditetradec-7-enoylglycerol + Diphosphate  (cytosol)
   Genes: CPAP_RS16100

42. Phosphatidylglycerol synthase (n-C14:1), EC 2.7.8.5
   CDP-1,2-ditetradec-7-enoylglycerol + Glycerol 3-phosphate => CMP + H+ + Phosphatidylglycerophosphate (ditetradec-7-enoyl, n-C14:1)  (cytosol)
   Genes: CPAP_RS13885 or CPAP_RS04755

43. phosphatidylglycerol phosphate phosphatase (n-C14:1), EC 3.1.3.27
   H2O + Phosphatidylglycerophosphate (ditetradec-7-enoyl, n-C14:1) => Phosphatidylglycerol (ditetradec-7-enoyl, n-C14:1) + phosphate  (cytosol)
   Genes: CPAP_RS07350

44. Phosphatidylserine syntase (n-C14:1), EC 2.7.8.8
   CDP-1,2-ditetradec-7-enoylglycerol + L-serine => CMP + H+ + phosphatidylserine (ditetradec-7-enoyl, n-C14:1)  (cytosol)
   Genes: CPAP_RS06835 or CPAP_RS15775 or CPAP_RS09710 or CPAP_RS11535

45. glycerol-3-phosphate acyltransferase (C16:0), EC 2.3.1.15
   Glycerol 3-phosphate + Palmitoyl-ACP (n-C16:0ACP) => 1-hexadecanoyl-sn-glycerol 3-phosphate + acyl carrier protein  (cytosol)
   Genes: CPAP_RS13895 and CPAP_RS20850

46. palmitoyl-1-acylglycerol-3-phosphate O-acyltransferase, EC 2.3.1.51
   1-hexadecanoyl-sn-glycerol 3-phosphate + Palmitoyl-CoA (n-C16:0CoA) => CoA + 1,2-dihexadecanoyl-sn-glycerol 3-phosphate  (cytosol)
   Genes: CPAP_RS03545

47. CDP-diacylglycerol synthetase (n-C16:0), EC 2.7.7.41
   CTP + H+ + 1,2-dihexadecanoyl-sn-glycerol 3-phosphate => CDP-1,2-dihexadecanoylglycerol + Diphosphate  (cytosol)
   Genes: CPAP_RS16100

48. Phosphatidylglycerol synthase (n-C16:0), EC 2.7.8.5
   CDP-1,2-dihexadecanoylglycerol + Glycerol 3-phosphate => CMP + H+ + Phosphatidylglycerophosphate (dihexadecanoyl, n-C16:0)  (cytosol)
   Genes: CPAP_RS04755 or CPAP_RS13885

49. phosphatidylglycerol phosphate phosphatase (n-C16:0), EC 3.1.3.27
   H2O + Phosphatidylglycerophosphate (dihexadecanoyl, n-C16:0) => Phosphatidylglycerol (dihexadecanoyl, n-C16:0) + phosphate  (cytosol)
   Genes: CPAP_RS07350

50. Phosphatidylserine syntase (n-C16:0), EC 2.7.8.8
   CDP-1,2-dihexadecanoylglycerol + L-serine => CMP + H+ + phosphatidylserine (dihexadecanoyl, n-C16:0)  (cytosol)
   Genes: CPAP_RS15775 or CPAP_RS09710 or CPAP_RS06835 or CPAP_RS11535

51. 1-hexadecanoyl-sn-glycerol 3-phosphate O-acyltransferase (n-C16:0), EC 2.3.1.51
   1-hexadecanoyl-sn-glycerol 3-phosphate + Palmitoyl-ACP (n-C16:0ACP) => acyl carrier protein + 1,2-dihexadecanoyl-sn-glycerol 3-phosphate  (cytosol)
   Genes: CPAP_RS03545

52. glycerol-3-phosphate acyltransferase (C16:1), EC 2.3.1.15
   Glycerol 3-phosphate + cis-hexadec-9-enoyl-[acyl-carrier protein] (n-C16:1) => 1-hexadec-9-enoyl-sn-glycerol 3-phosphate + acyl carrier protein  (cytosol)
   Genes: CPAP_RS20850 and CPAP_RS13895

53. 1-hexadec-7-enoyl-sn-glycerol 3-phosphate O-acyltransferase (n-C16:1), EC 2.3.1.51
   1-hexadec-9-enoyl-sn-glycerol 3-phosphate + cis-hexadec-9-enoyl-[acyl-carrier protein] (n-C16:1) => acyl carrier protein + 1,2-dihexadec-9-enoyl-sn-glycerol 3-phosphate  (cytosol)
   Genes: CPAP_RS03545

54. CDP-diacylglycerol synthetase (n-C16:1), EC 2.7.7.41
   CTP + H+ + 1,2-dihexadec-9-enoyl-sn-glycerol 3-phosphate => CDP-1,2-dihexadec-9-enoylglycerol + Diphosphate  (cytosol)
   Genes: CPAP_RS16100

55. Phosphatidylglycerol synthase (n-C16:1), EC 2.7.8.5
   CDP-1,2-dihexadec-9-enoylglycerol + Glycerol 3-phosphate => CMP + H+ + Phosphatidylglycerophosphate (dihexadec-9-enoyl, n-C16:1)  (cytosol)
   Genes: CPAP_RS04755 or CPAP_RS13885

56. phosphatidylglycerol phosphate phosphatase (n-C16:1), EC 3.1.3.27
   H2O + Phosphatidylglycerophosphate (dihexadec-9-enoyl, n-C16:1) => Phosphatidylglycerol (dihexadec-9-enoyl, n-C16:1) + phosphate  (cytosol)
   Genes: CPAP_RS07350

57. Phosphatidylserine syntase (n-C16:1), EC 2.7.8.8
   CDP-1,2-dihexadec-9-enoylglycerol + L-serine => CMP + H+ + phosphatidylserine (dihexadec-9-enoyl, n-C16:1)  (cytosol)
   Genes: CPAP_RS15775 or CPAP_RS09710 or CPAP_RS06835 or CPAP_RS11535

58. glycerol-3-phosphate acyltransferase (C18:0), EC 2.3.1.15
   Glycerol 3-phosphate + Octadecanoyl-ACP (n-C18:0ACP) => 1-octadecanoyl-sn-glycerol 3-phosphate + acyl carrier protein  (cytosol)
   Genes: CPAP_RS13895 and CPAP_RS20850

59. stearoyl-1-acylglycerol-3-phosphate O-acyltransferase, EC 2.3.1.51
   1-octadecanoyl-sn-glycerol 3-phosphate + Stearoyl-CoA (n-C18:0CoA) => CoA + 1,2-dioctadecanoyl-sn-glycerol 3-phosphate  (cytosol)
   Genes: CPAP_RS03545

60. CDP-diacylglycerol synthetase (n-C18:0), EC 2.7.7.41
   CTP + H+ + 1,2-dioctadecanoyl-sn-glycerol 3-phosphate => CDP-1,2-dioctadecanoylglycerol + Diphosphate  (cytosol)
   Genes: CPAP_RS16100

61. Phosphatidylglycerol synthase (n-C18:0), EC 2.7.8.5
   CDP-1,2-dioctadecanoylglycerol + Glycerol 3-phosphate => CMP + H+ + Phosphatidylglycerophosphate (dioctadecanoyl, n-C18:0)  (cytosol)
   Genes: CPAP_RS04755 or CPAP_RS13885

62. phosphatidylglycerol phosphate phosphatase (n-C18:0), EC 3.1.3.27
   H2O + Phosphatidylglycerophosphate (dioctadecanoyl, n-C18:0) => Phosphatidylglycerol (dioctadecanoyl, n-C18:0) + phosphate  (cytosol)
   Genes: CPAP_RS07350

63. Phosphatidylserine syntase (n-C18:0), EC 2.7.8.8
   CDP-1,2-dioctadecanoylglycerol + L-serine => CMP + H+ + phosphatidylserine (dioctadecanoyl, n-C18:0)  (cytosol)
   Genes: CPAP_RS06835 or CPAP_RS15775 or CPAP_RS09710 or CPAP_RS11535

64. Phosphatidylserine decarboxylase (n-C18:0), EC 4.1.1.65
   H+ + phosphatidylserine (dioctadecanoyl, n-C18:0) => CO2 + phosphatidylethanolamine (dioctadecanoyl, n-C18:0)  (cytosol)

65. 1-octadecanoyl-sn-glycerol 3-phosphate O-acyltransferase (n-C18:0), EC 2.3.1.51
   1-octadecanoyl-sn-glycerol 3-phosphate + Octadecanoyl-ACP (n-C18:0ACP) => acyl carrier protein + 1,2-dioctadecanoyl-sn-glycerol 3-phosphate  (cytosol)
   Genes: CPAP_RS03545

66. glycerol-3-phosphate acyltransferase (C18:1), EC 2.3.1.15
   Glycerol 3-phosphate + cis-octadec-11-enoyl-[acyl-carrier protein] (n-C18:1) => 1-octadec-11-enoyl-sn-glycerol 3-phosphate + acyl carrier protein  (cytosol)
   Genes: CPAP_RS20850 and CPAP_RS13895

67. 1-octadec-7-enoyl-sn-glycerol 3-phosphate O-acyltransferase (n-C18:1), EC 2.3.1.51
   1-octadec-11-enoyl-sn-glycerol 3-phosphate + cis-octadec-11-enoyl-[acyl-carrier protein] (n-C18:1) => acyl carrier protein + 1,2-dioctadec-11-enoyl-sn-glycerol 3-phosphate  (cytosol)
   Genes: CPAP_RS03545

68. CDP-diacylglycerol synthetase (n-C18:1), EC 2.7.7.41
   CTP + H+ + 1,2-dioctadec-11-enoyl-sn-glycerol 3-phosphate => CDP-1,2-dioctadec-11-enoylglycerol + Diphosphate  (cytosol)
   Genes: CPAP_RS16100

69. Phosphatidylglycerol synthase (n-C18:1), EC 2.7.8.5
   CDP-1,2-dioctadec-11-enoylglycerol + Glycerol 3-phosphate => CMP + H+ + Phosphatidylglycerophosphate (dioctadec-11-enoyl, n-C18:1)  (cytosol)
   Genes: CPAP_RS13885 or CPAP_RS04755

70. phosphatidylglycerol phosphate phosphatase (n-C18:1), EC 3.1.3.27
   H2O + Phosphatidylglycerophosphate (dioctadec-11-enoyl, n-C18:1) => Phosphatidylglycerol (dioctadec-11-enoyl, n-C18:1) + phosphate  (cytosol)
   Genes: CPAP_RS07350

71. Phosphatidylserine syntase (n-C18:1), EC 2.7.8.8
   CDP-1,2-dioctadec-11-enoylglycerol + L-serine => CMP + H+ + phosphatidylserine (dioctadec-11-enoyl, n-C18:1)  (cytosol)
   Genes: CPAP_RS11535 or CPAP_RS06835 or CPAP_RS15775 or CPAP_RS09710

72. anteisopentadecanoyl-glycerol-3-phosphate O-acyltransferase, EC 2.3.1.15
   fa4coa,Anteiso-C15:0 CoA Anteisopentadecanoyl-CoA + Glycerol 3-phosphate + H+ => 1-anteisopentadecanoyl-sn-glycerol 3-phosphate (12-methyl-tetradecanoyl, anteiso-C15) + CoA  (cytosol)
   Genes: CPAP_RS20850 and CPAP_RS13895

73. anteisopentadecanoyl-1-acylglycerol-3-phosphate O-acyltransferase, EC 2.3.1.51
   1-anteisopentadecanoyl-sn-glycerol 3-phosphate (12-methyl-tetradecanoyl, anteiso-C15) + fa4coa,Anteiso-C15:0 CoA Anteisopentadecanoyl-CoA => CoA + H+ + 1,2-dianteisopentadecanoyl-sn-glycerol 3-phosphate (12-methyl-tetradecanoyl, anteiso-C15)  (cytosol)
   Genes: CPAP_RS03545

74. anteisopentadecanoyl-phosphatidate cytidylyltransferase, EC 2.7.7.41
   CTP + H+ + 1,2-dianteisopentadecanoyl-sn-glycerol 3-phosphate (12-methyl-tetradecanoyl, anteiso-C15) => CDP-1,2-dianteisopentadecanoylglycerol (12-methyl-tetradecanoyl, anteiso-C15) + Diphosphate  (cytosol)
   Genes: CPAP_RS16100

75. anteisopentadecanoyl-CDPdiacylglycerolsn-glycerol-3-phosphate 3-phosphatidyltransferase, EC 2.7.8.5
   CDP-1,2-dianteisopentadecanoylglycerol (12-methyl-tetradecanoyl, anteiso-C15) + Glycerol 3-phosphate => CMP + H+ + Phosphatidylglycerophosphate (12-methyl-tetradecanoyl, anteiso-C15)  (cytosol)
   Genes: CPAP_RS04755 or CPAP_RS13885

76. anteisopentadecanoyl-Phosphatidylglycerophosphate phosphohydrolase, EC 3.1.3.27
   H2O + Phosphatidylglycerophosphate (12-methyl-tetradecanoyl, anteiso-C15) => Phosphatidylglycerol (12-methyl-tetradecanoyl, anteiso-C15) + phosphate  (cytosol)
   Genes: CPAP_RS07350

77. anteisopentadecanoyl-CDPdiacylglycerol-serine O-phosphatidyltransferase, EC 2.7.8.8
   CDP-1,2-dianteisopentadecanoylglycerol (12-methyl-tetradecanoyl, anteiso-C15) + L-serine => CMP + H+ + Phosphatidylserine (12-methyl-tetradecanoyl, anteiso-C15)  (cytosol)
   Genes: CPAP_RS11535 or CPAP_RS06835 or CPAP_RS09710 or CPAP_RS15775

78. anteisoheptadecanoyl-glycerol-3-phosphate O-acyltransferase, EC 2.3.1.15
   fa12coa,Anteiso-C17:0 CoA Anteisoheptadecanoyl-CoA + Glycerol 3-phosphate => 1-anteisoheptadecanoyl-sn-glycerol 3-phosphate (14-methyl-hexadecanoyl, anteiso-C17) + CoA  (cytosol)
   Genes: CPAP_RS13895 and CPAP_RS20850

79. anteisoheptadecanoyl-1-acylglycerol-3-phosphate O-acyltransferase, EC 2.3.1.51
   1-anteisoheptadecanoyl-sn-glycerol 3-phosphate (14-methyl-hexadecanoyl, anteiso-C17) + fa12coa,Anteiso-C17:0 CoA Anteisoheptadecanoyl-CoA => CoA + 1,2-dianteisoheptadecanoyl-sn-glycerol 3-phosphate (14-methyl-hexadecanoyl, anteiso-C17)  (cytosol)
   Genes: CPAP_RS03545

80. anteisoheptadecanoyl-phosphatidate cytidylyltransferase, EC 2.7.7.41
   CTP + H+ + 1,2-dianteisoheptadecanoyl-sn-glycerol 3-phosphate (14-methyl-hexadecanoyl, anteiso-C17) => CDP-1,2-dianteisoheptadecanoylglycerol (14-methyl-hexadecanoyl, anteiso-C17) + Diphosphate  (cytosol)
   Genes: CPAP_RS16100

81. anteisoheptadecanoyl-CDPdiacylglycerolsn-glycerol-3-phosphate 3-phosphatidyltransferase, EC 2.7.8.5
   CDP-1,2-dianteisoheptadecanoylglycerol (14-methyl-hexadecanoyl, anteiso-C17) + Glycerol 3-phosphate => CMP + H+ + Phosphatidylglycerophosphate (14-methyl-hexadecanoyl, anteiso-C17)  (cytosol)
   Genes: CPAP_RS13885 or CPAP_RS04755

82. anteisoheptadecanoyl-Phosphatidylglycerophosphate phosphohydrolase, EC 3.1.3.27
   H2O + Phosphatidylglycerophosphate (14-methyl-hexadecanoyl, anteiso-C17) => Phosphatidylglycerol (14-methyl-hexadecanoyl, anteiso-C17) + phosphate  (cytosol)
   Genes: CPAP_RS07350

83. anteisoheptadecanoyl-CDPdiacylglycerol-serine O-phosphatidyltransferase, EC 2.7.8.8
   CDP-1,2-dianteisoheptadecanoylglycerol (14-methyl-hexadecanoyl, anteiso-C17) + L-serine => CMP + H+ + Phosphatidylserine (14-methyl-hexadecanoyl, anteiso-C17)  (cytosol)
   Genes: CPAP_RS11535 or CPAP_RS09710 or CPAP_RS15775 or CPAP_RS06835

84. anteisoheptadecanoyl-phosphatidylserine decarboxylase, EC 4.1.1.65
   H+ + Phosphatidylserine (14-methyl-hexadecanoyl, anteiso-C17) => CO2 + Phosphatidylethanolamine (14-methyl-hexadecanoyl, anteiso-C17)  (cytosol)

85. anteisoheptadecanoyl-phosphatidic acid phosphatase, EC 3.1.3.4
   H2O + 1,2-dianteisoheptadecanoyl-sn-glycerol 3-phosphate (14-methyl-hexadecanoyl, anteiso-C17) => 1,2-Dianteisoheptadecanoyl-sn-glycerol + phosphate  (cytosol)

86. anteisoheptadecanoyl-UDP-glucosyltransferase (monoglucosyl)
   1,2-Dianteisoheptadecanoyl-sn-glycerol + UDPglucose <=> H+ + Monoglucosyl-1,2 dianteisoheptadecanoylglycerol + UDP  (cytosol)

87. anteisoheptadecanoyl-UDP-glucosyltransferase (diglucosyl)
   Monoglucosyl-1,2 dianteisoheptadecanoylglycerol + UDPglucose <=> Diglucosyl-1,2 dianteisoheptadecanoylglycerol + H+ + UDP  (cytosol)

88. anteisoheptadecanoyl-Diacylglycerol kinase, EC 2.7.1.107
   1,2-Dianteisoheptadecanoyl-sn-glycerol + ATP => ADP + H+ + 1,2-dianteisoheptadecanoyl-sn-glycerol 3-phosphate (14-methyl-hexadecanoyl, anteiso-C17)  (cytosol)
   Genes: CPAP_RS13355

89. isotetradecanoyl-glycerol-3-phosphate O-acyltransferase, EC 2.3.1.15
   Glycerol 3-phosphate + H+ + fa1coa,Iso-C14:0 CoA Isotetradecanoyl-CoA => 1-isotetradecanoyl-sn-glycerol 3-phosphate (12-methyl-tridecanoyl, iso-C14) + CoA  (cytosol)
   Genes: CPAP_RS13895 and CPAP_RS20850

90. isotetradecanoyl-1-acylglycerol-3-phosphate O-acyltransferase, EC 2.3.1.51
   1-isotetradecanoyl-sn-glycerol 3-phosphate (12-methyl-tridecanoyl, iso-C14) + fa1coa,Iso-C14:0 CoA Isotetradecanoyl-CoA => CoA + H+ + 1,2-diisotetradecanoyl-sn-glycerol 3-phosphate (12-methyl-tridecanoyl, iso-C14)  (cytosol)
   Genes: CPAP_RS03545

91. isotetradecanoyl-phosphatidate cytidylyltransferase, EC 2.7.7.41
   CTP + H+ + 1,2-diisotetradecanoyl-sn-glycerol 3-phosphate (12-methyl-tridecanoyl, iso-C14) => CDP-1,2-diisotetradecanoylglycerol (12-methyl-tridecanoyl, iso-C14) + Diphosphate  (cytosol)
   Genes: CPAP_RS16100

92. isotetradecanoyl-CDPdiacylglycerolsn-glycerol-3-phosphate 3-phosphatidyltransferase, EC 2.7.8.5
   CDP-1,2-diisotetradecanoylglycerol (12-methyl-tridecanoyl, iso-C14) + Glycerol 3-phosphate => CMP + H+ + Phosphatidylglycerophosphate (12-methyltridecanoyl, iso-C14)  (cytosol)
   Genes: CPAP_RS04755 or CPAP_RS13885

93. isotetradecanoyl-Phosphatidylglycerophosphate phosphohydrolase, EC 3.1.3.27
   H2O + Phosphatidylglycerophosphate (12-methyltridecanoyl, iso-C14) => Phosphatidylglycerol (12-methyltridecanoyl, iso-C14) + phosphate  (cytosol)
   Genes: CPAP_RS07350

94. isotetradecanoyl-CDPdiacylglycerol-serine O-phosphatidyltransferase, EC 2.7.8.8
   CDP-1,2-diisotetradecanoylglycerol (12-methyl-tridecanoyl, iso-C14) + L-serine => CMP + H+ + Phosphatidylserine (12-methyl-tridecanoyl, iso-C14)  (cytosol)
   Genes: CPAP_RS06835 or CPAP_RS09710 or CPAP_RS15775 or CPAP_RS11535

95. isopentadecanoyl-glycerol-3-phosphate O-acyltransferase, EC 2.3.1.15
   Glycerol 3-phosphate + H+ + fa3coa,Iso-C15:0 CoA Isopentadecanoyl-CoA => 1-isopentadecanoyl-sn-glycerol 3-phosphate (13-methyl-tetradecanoyl, iso-C15) + CoA  (cytosol)
   Genes: CPAP_RS13895 and CPAP_RS20850

96. isopentadecanoyl-1-acylglycerol-3-phosphate O-acyltransferase, EC 2.3.1.51
   1-isopentadecanoyl-sn-glycerol 3-phosphate (13-methyl-tetradecanoyl, iso-C15) + fa3coa,Iso-C15:0 CoA Isopentadecanoyl-CoA => CoA + H+ + 1,2-diisopentadecanoyl-sn-glycerol 3-phosphate (13-methyl-tetradecanoyl, iso-C15)  (cytosol)
   Genes: CPAP_RS03545

97. isopentadecanoyl-phosphatidate cytidylyltransferase, EC 2.7.7.41
   CTP + H+ + 1,2-diisopentadecanoyl-sn-glycerol 3-phosphate (13-methyl-tetradecanoyl, iso-C15) => CDP-1,2-diisopentadecanoylglycerol (13-methyl-tetradecanoyl, iso-C15) + Diphosphate  (cytosol)
   Genes: CPAP_RS16100

98. isopentadecanoyl-CDPdiacylglycerolsn-glycerol-3-phosphate 3-phosphatidyltransferase, EC 2.7.8.5
   CDP-1,2-diisopentadecanoylglycerol (13-methyl-tetradecanoyl, iso-C15) + Glycerol 3-phosphate => CMP + H+ + Phosphatidylglycerophosphate (13-methyltetradecanoyl, iso-C15)  (cytosol)
   Genes: CPAP_RS04755 or CPAP_RS13885

99. isopentadecanoyl-Phosphatidylglycerophosphate phosphohydrolase, EC 3.1.3.27
   H2O + Phosphatidylglycerophosphate (13-methyltetradecanoyl, iso-C15) => Phosphatidylglycerol (13-methyltetradecanoyl, iso-C15) + phosphate  (cytosol)
   Genes: CPAP_RS07350

100. isopentadecanoyl-CDPdiacylglycerol-serine O-phosphatidyltransferase, EC 2.7.8.8
   CDP-1,2-diisopentadecanoylglycerol (13-methyl-tetradecanoyl, iso-C15) + L-serine => CMP + H+ + Phosphatidylserine (13-methyl-tetradecanoyl, iso-C15)  (cytosol)
   Genes: CPAP_RS11535 or CPAP_RS09710 or CPAP_RS15775 or CPAP_RS06835

101. isohexadecanoyl-glycerol-3-phosphate O-acyltransferase, EC 2.3.1.15
   Glycerol 3-phosphate + H+ + fa6coa,Iso-C16:0 CoA Isohexadecanoyl-CoA => 1-isohexadecanoyl-sn-glycerol 3-phosphate (14-methyl-pentadecanoyl, iso-C16) + CoA  (cytosol)
   Genes: CPAP_RS20850 and CPAP_RS13895

102. isohexadecanoyl-1-acylglycerol-3-phosphate O-acyltransferase, EC 2.3.1.51
   1-isohexadecanoyl-sn-glycerol 3-phosphate (14-methyl-pentadecanoyl, iso-C16) + fa6coa,Iso-C16:0 CoA Isohexadecanoyl-CoA => CoA + H+ + 1,2-diisohexadecanoyl-sn-glycerol 3-phosphate (14-methyl-pentadecanoyl, iso-C16)  (cytosol)
   Genes: CPAP_RS03545

103. isohexadecanoyl-phosphatidate cytidylyltransferase, EC 2.7.7.41
   CTP + H+ + 1,2-diisohexadecanoyl-sn-glycerol 3-phosphate (14-methyl-pentadecanoyl, iso-C16) => CDP-1,2-diisohexadecanoylglycerol (14-methyl-pentadecanoyl, iso-C16) + Diphosphate  (cytosol)
   Genes: CPAP_RS16100

104. isohexadecanoyl-CDPdiacylglycerolsn-glycerol-3-phosphate 3-phosphatidyltransferase, EC 2.7.8.5
   CDP-1,2-diisohexadecanoylglycerol (14-methyl-pentadecanoyl, iso-C16) + Glycerol 3-phosphate => CMP + H+ + Phosphatidylglycerophosphate (14-methylpentadecanoyl, iso-C16)  (cytosol)
   Genes: CPAP_RS04755 or CPAP_RS13885

105. isohexadecanoyl-Phosphatidylglycerophosphate phosphohydrolase, EC 3.1.3.27
   H2O + Phosphatidylglycerophosphate (14-methylpentadecanoyl, iso-C16) => Phosphatidylglycerol (14-methylpentadecanoyl, iso-C16) + phosphate  (cytosol)
   Genes: CPAP_RS07350

106. isohexadecanoyl-CDPdiacylglycerol-serine O-phosphatidyltransferase, EC 2.7.8.8
   CDP-1,2-diisohexadecanoylglycerol (14-methyl-pentadecanoyl, iso-C16) + L-serine => CMP + H+ + Phosphatidylserine (14-methyl-pentadecanoyl, iso-C16)  (cytosol)
   Genes: CPAP_RS09710 or CPAP_RS15775 or CPAP_RS06835 or CPAP_RS11535

107. isoheptadecanoyl-glycerol-3-phosphate O-acyltransferase, EC 2.3.1.15
   Glycerol 3-phosphate + fa11coa, Iso-C17:0 CoA Isoheptadecanoyl-CoA => 1-isoheptadecanoyl-sn-glycerol 3-phosphate (15-methyl-hexadecanoyl, iso-C17) + CoA  (cytosol)
   Genes: CPAP_RS13895 and CPAP_RS20850

108. isoheptadecanoyl-1-acylglycerol-3-phosphate O-acyltransferase, EC 2.3.1.51
   1-isoheptadecanoyl-sn-glycerol 3-phosphate (15-methyl-hexadecanoyl, iso-C17) + fa11coa, Iso-C17:0 CoA Isoheptadecanoyl-CoA => CoA + 1,2-diisoheptadecanoyl-sn-glycerol 3-phosphate (15-methyl-hexadecanoyl, iso-C17)  (cytosol)
   Genes: CPAP_RS03545

109. isoheptadecanoyl-phosphatidate cytidylyltransferase, EC 2.7.7.41
   CTP + H+ + 1,2-diisoheptadecanoyl-sn-glycerol 3-phosphate (15-methyl-hexadecanoyl, iso-C17) => CDP-1,2-diisoheptadecanoylglycerol (15-methyl-hexadecanoyl, iso-C17) + Diphosphate  (cytosol)
   Genes: CPAP_RS16100

110. isoheptadecanoyl-CDPdiacylglycerolsn-glycerol-3-phosphate 3-phosphatidyltransferase, EC 2.7.8.5
   CDP-1,2-diisoheptadecanoylglycerol (15-methyl-hexadecanoyl, iso-C17) + Glycerol 3-phosphate => CMP + H+ + Phosphatidylglycerophosphate (15-methyl-hexadecanoyl, iso-C17)  (cytosol)
   Genes: CPAP_RS13885 or CPAP_RS04755

111. isoheptadecanoyl-Phosphatidylglycerophosphate phosphohydrolase, EC 3.1.3.27
   H2O + Phosphatidylglycerophosphate (15-methyl-hexadecanoyl, iso-C17) => Phosphatidylglycerol (15-methyl-hexadecanoyl, iso-C17) + phosphate  (cytosol)
   Genes: CPAP_RS07350

112. isoheptadecanoyl-CDPdiacylglycerol-serine O-phosphatidyltransferase, EC 2.7.8.8
   CDP-1,2-diisoheptadecanoylglycerol (15-methyl-hexadecanoyl, iso-C17) + L-serine => CMP + H+ + Phosphatidylserine (15-methyl-hexadecanoyl, iso-C17)  (cytosol)
   Genes: CPAP_RS11535 or CPAP_RS09710 or CPAP_RS15775 or CPAP_RS06835

113. isoheptadecanoyl-phosphatidylserine decarboxylase, EC 4.1.1.65
   H+ + Phosphatidylserine (15-methyl-hexadecanoyl, iso-C17) => CO2 + Phosphatidylethanolamine (15-methyl-hexadecanoyl, iso-C17)  (cytosol)

114. isoheptadecanoyl-phosphatidic acid phosphatase, EC 3.1.3.4
   H2O + 1,2-diisoheptadecanoyl-sn-glycerol 3-phosphate (15-methyl-hexadecanoyl, iso-C17) => 1,2-Diisoheptadecanoyl-sn-glycerol + phosphate  (cytosol)

115. isoheptadecanoyl-Diacylglycerol kinase, EC 2.7.1.107
   1,2-Diisoheptadecanoyl-sn-glycerol + ATP => ADP + H+ + 1,2-diisoheptadecanoyl-sn-glycerol 3-phosphate (15-methyl-hexadecanoyl, iso-C17)  (cytosol)
   Genes: CPAP_RS13355

116. glycerol-3-phosphate cytidylyltransferase, EC 2.7.7.39
   CTP + Glycerol 3-phosphate + H+ => CDPglycerol + Diphosphate  (cytosol)

117. glycerol-3-phosphate dehydrogenase (NADP), EC 1.1.1.94
   Glycerol 3-phosphate + NADP+ => Dihydroxyacetone phosphate + H+ + NADPH  (cytosol)
   Genes: CPAP_RS20855

118. Phosphatidylserine syntase (n-C14:0), EC 2.7.8.8
   CDP-1,2-ditetradecanoylglycerol + L-serine => CMP + H+ + phosphatidylserine (ditetradecanoyl, n-C14:0)  (cytosol)
   Genes: CPAP_RS15775 or CPAP_RS09710 or CPAP_RS06835 or CPAP_RS11535

119. diacylglycerol kinase (n-C12:0), EC 2.7.1.107
   1,2-Diacyl-sn-glycerol (didodecanoyl, n-C12:0) + ATP => ADP + H+ + 1,2-didodecanoyl-sn-glycerol 3-phosphate  (cytosol)
   Genes: CPAP_RS13355

120. diacylglycerol kinase (n-C14:0), EC 2.7.1.107
   1,2-Diacyl-sn-glycerol (ditetradecanoyl, n-C14:0) + ATP => ADP + H+ + 1,2-ditetradecanoyl-sn-glycerol 3-phosphate  (cytosol)
   Genes: CPAP_RS13355

121. diacylglycerol kinase (n-C14:1), EC 2.7.1.107
   1,2-Diacyl-sn-glycerol (ditetradec-7-enoyl, n-C14:1) + ATP => ADP + H+ + 1,2-ditetradec-7-enoyl-sn-glycerol 3-phosphate  (cytosol)
   Genes: CPAP_RS13355

122. diacylglycerol kinase (n-C16:0), EC 2.7.1.107
   1,2-Diacyl-sn-glycerol (dihexadecanoyl, n-C16:0) + ATP => ADP + H+ + 1,2-dihexadecanoyl-sn-glycerol 3-phosphate  (cytosol)
   Genes: CPAP_RS13355

123. diacylglycerol kinase (n-C16:1), EC 2.7.1.107
   1,2-Diacyl-sn-glycerol (dihexadec-9-enoyl, n-C16:1) + ATP => ADP + H+ + 1,2-dihexadec-9-enoyl-sn-glycerol 3-phosphate  (cytosol)
   Genes: CPAP_RS13355

124. diacylglycerol kinase (n-C18:0), EC 2.7.1.107
   1,2-Diacyl-sn-glycerol (dioctadecanoyl, n-C18:0) + ATP => ADP + H+ + 1,2-dioctadecanoyl-sn-glycerol 3-phosphate  (cytosol)
   Genes: CPAP_RS13355

125. diacylglycerol kinase (n-C18:1), EC 2.7.1.107
   1,2-Diacyl-sn-glycerol (dioctadec-11-enoyl, n-C18:1) + ATP => ADP + H+ + 1,2-dioctadec-11-enoyl-sn-glycerol 3-phosphate  (cytosol)
   Genes: CPAP_RS13355

126. Glycerophosphodiester Phosphodiesterase (Glycerophosphocholine), EC 3.1.4.2, 3.1.4.46
   sn-Glycero-3-phosphocholine + H2O => Choline + Glycerol 3-phosphate + H+  (cytosol)
   Genes: CPAP_RS00455

127. Glycerophosphodiester phosphodiesterase (Glycerophosphoethanolamine), EC 3.1.4.46
   sn-Glycero-3-phosphoethanolamine + H2O => Ethanolamine + Glycerol 3-phosphate + H+  (cytosol)
   Genes: CPAP_RS00455

128. Glycerophosphodiester phosphodiesterase (Glycerophosphoglycerol), EC 3.1.4.46
   Glycerophosphoglycerol + H2O => Glycerol 3-phosphate + Glycerol + H+  (cytosol)
   Genes: CPAP_RS00455

129. anteisopentadecanoyl-Diacylglycerol kinase, EC 2.7.1.107
   1,2-Dianteisopentadecanoyl-sn-glycerol + ATP => ADP + H+ + 1,2-dianteisopentadecanoyl-sn-glycerol 3-phosphate (12-methyl-tetradecanoyl, anteiso-C15)  (cytosol)
   Genes: CPAP_RS13355

130. isohexadecanoyl-Diacylglycerol kinase, EC 2.7.1.107
   1,2-Diisohexadecanoyl-sn-glycerol + ATP => ADP + H+ + 1,2-diisohexadecanoyl-sn-glycerol 3-phosphate (14-methyl-pentadecanoyl, iso-C16)  (cytosol)
   Genes: CPAP_RS13355

131. isopentadecanoyl-Diacylglycerol kinase, EC 2.7.1.107
   1,2-Diisopentadecanoyl-sn-glycerol + ATP => ADP + H+ + 1,2-diisopentadecanoyl-sn-glycerol 3-phosphate (13-methyl-tetradecanoyl, iso-C15)  (cytosol)
   Genes: CPAP_RS13355

132. isotetradecanoyl-Diacylglycerol kinase, EC 2.7.1.107
   1,2-Diisotetradecanoyl-sn-glycerol + ATP => ADP + H+ + 1,2-diisotetradecanoyl-sn-glycerol 3-phosphate (12-methyl-tridecanoyl, iso-C14)  (cytosol)
   Genes: CPAP_RS13355